A KEGG organism pathway
Organism: Roseburia intestinalis XB6B4 (Prokaryotes > Bacteria > Clostridia > Roseburia)
Derived from the reference map by orthology, which does not show that the pathway is active here.

[Reaction sequence 1 (genes listed for only part of it)]
1) D-Glucose 1-phosphate => UDP-glucose. Reaction R00289. No gene is listed for this step.
2) UDP-glucose => Amylose. Reaction R00292. No gene is listed for this step.
3) From the substrate of step 1: D-Glucose 1-phosphate => ADP-glucose. ATP + D-Glucose 1-phosphate <=> Diphosphate + ADP-glucose (R00948, EC 2.7.7.27). Catalysed by glucose-1-phosphate adenylyltransferase: RO1_36730, RO1_36740.
4) ADP-glucose => Amylose. ADP-glucose + Amylose <=> ADP + Amylose (R02421, EC 2.4.1.21). Catalysed by starch synthase: RO1_12540, RO1_14950.
5) Amylose <=> Starch (R02110, EC 2.4.1.18). Catalysed by 1,4-alpha-glucan branching enzyme: RO1_31890.

[Reaction sequence 2]
1) Starch => D-Glucose 1-phosphate. Starch + Orthophosphate <=> Amylose + D-Glucose 1-phosphate (R02111, EC 2.4.1.1). Catalysed by glycogen phosphorylase: RO1_03820, RO1_21540; 4-alpha-glucanotransferase: RO1_10860, RO1_25150; pullulanase: RO1_25680.
2) D-Glucose 1-phosphate <=> D-Glucose 6-phosphate (R08639, EC 5.4.2.2). Catalysed by phosphoglucomutase: RO1_18010, RO1_37000.

[Further reactions]
Starch => Maltodextrin. Starch + n H2O <=> (n+1) Maltodextrin (R11261, EC 3.2.1.68). Catalysed by isoamylase: RO1_02480.
D-Glucose => D-Glucose 6-phosphate. ATP + D-Glucose <=> ADP + D-Glucose 6-phosphate (R00299, EC 2.7.1.2). Catalysed by glucokinase: RO1_41270, RO1_41480.
beta-D-Glucose 1-phosphate <=> D-Glucose 6-phosphate (R11310, EC 5.4.2.6). Catalysed by beta-phosphoglucomutase: RO1_03430.
D-Glucose 6-phosphate <=> D-Fructose 6-phosphate (R00771, EC 5.3.1.9). Catalysed by glucose-6-phosphate isomerase: RO1_19460.
Cellobiose => D-Glucose. Cellobiose + H2O <=> 2 D-Glucose (R00306, EC 3.2.1.21). Catalysed by beta-glucosidase: RO1_03390, RO1_03610, RO1_07030, RO1_07090, RO1_07100, RO1_10350, RO1_19090, RO1_24560, RO1_26300, RO1_35910, RO1_35980, RO1_36000, RO1_36010, RO1_41100, RO1_41110, RO1_41410; beta-glucosidase: RO1_18130.
Cellobiose => D-Glucose 1-phosphate + D-Glucose. Cellobiose + Orthophosphate <=> D-Glucose 1-phosphate + D-Glucose (R00952, EC 2.4.1.20). Catalysed by cellobiose phosphorylase: RO1_02960, RO1_08800.
Cellulose => Cellodextrin. Cellulose + H2O <=> Cellulose + Cellodextrin (R11307, EC 3.2.1.4). Catalysed by endoglucanase: RO1_39790.
Cellodextrin => Cellobiose + D-Glucose. Cellodextrin + (n-2) H2O <=> (n-2) D-Glucose + Cellobiose (R02887, EC 3.2.1.21). Catalysed by beta-glucosidase: RO1_03390, RO1_03610, RO1_07030, RO1_07090, RO1_07100, RO1_10350, RO1_19090, RO1_24560, RO1_26300, RO1_35910, RO1_35980, RO1_36000, RO1_36010, RO1_41100, RO1_41110, RO1_41410; beta-glucosidase: RO1_18130.
Cellodextrin <=> Cellobiose (R11308, EC 3.2.1.4). Catalysed by endoglucanase: RO1_39790.
Starch <=> Dextrin + Maltose (R02112, EC 3.2.1.1, 3.2.1.133). Catalysed by alpha-amylase: RO1_25110; cyclomaltodextrinase / maltogenic alpha-amylase / neopullulanase: RO1_21230, RO1_30550.
Maltose => D-Glucose. Maltose + H2O <=> 2 D-Glucose (R00028, EC 3.2.1.20). Catalysed by alpha-glucosidase: RO1_36620.
Maltose => D-Glucose + Amylose. Amylose + n D-Glucose <=> n Maltose (R05196, EC 2.4.1.25). Catalysed by 4-alpha-glucanotransferase: RO1_10860, RO1_25150.
Dextrin => D-Glucose. Dextrin + H2O <=> D-Glucose + Dextrin (R01791, EC 3.2.1.10). Catalysed by oligo-1,6-glucosidase: RO1_09750, RO1_25660, RO1_31270.
Cyclomaltodextrin => Maltodextrin. Cyclomaltodextrin + H2O <=> Maltodextrin (R03122, EC 3.2.1.54). Catalysed by cyclomaltodextrinase / maltogenic alpha-amylase / neopullulanase: RO1_21230, RO1_30550.
Maltodextrin => Maltose. Maltodextrin + H2O <=> Maltose (R11262, EC 3.2.1.1, 3.2.1.133). Catalysed by alpha-amylase: RO1_25110; cyclomaltodextrinase / maltogenic alpha-amylase / neopullulanase: RO1_21230, RO1_30550.
Sucrose => D-Glucose + D-Fructose. Sucrose + H2O <=> D-Fructose + D-Glucose (R00801, EC 3.2.1.10, 3.2.1.20). Catalysed by oligo-1,6-glucosidase: RO1_09750, RO1_25660, RO1_31270; alpha-glucosidase: RO1_36620.
D-Fructose => D-Fructose 6-phosphate. ATP + D-Fructose <=> ADP + D-Fructose 6-phosphate (R00760, EC 2.7.1.4). Catalysed by fructokinase: RO1_31290.
Sucrose <=> D-Fructose + D-Glucose 1-phosphate. Sucrose + Orthophosphate <=> D-Fructose + D-Glucose 1-phosphate (R00803, EC 2.4.1.7). Catalysed by sucrose phosphorylase: RO1_31240.
Isomaltose => D-Glucose. Isomaltose + H2O <=> alpha-D-Glucose + D-Glucose (R01718, EC 3.2.1.10). Catalysed by oligo-1,6-glucosidase: RO1_09750, RO1_25660, RO1_31270.
beta-D-Glucoside => D-Glucose. beta-D-Glucoside + H2O <=> D-Glucose + ROH (R03527, EC 3.2.1.21). Catalysed by beta-glucosidase: RO1_03390, RO1_03610, RO1_07030, RO1_07090, RO1_07100, RO1_10350, RO1_19090, RO1_24560, RO1_26300, RO1_35910, RO1_35980, RO1_36000, RO1_36010, RO1_41100, RO1_41110, RO1_41410; beta-glucosidase: RO1_18130.

Name of this pathway: Starch and sucrose metabolism - Roseburia intestinalis XB6B4
KEGG pathway rix00500
Class: Metabolism > Carbohydrate metabolism

[Modules complete in this genome]
Glycogen degradation, glycogen => glucose-6P (M00855)
Glycogen biosynthesis, glucose-1P => glycogen/starch (M00854)
